Organism: Populus trichocarpa
Source: MapMan bin assignment (PLAZA 5.0)

Genes assigned to this bin (1):
- LOC7469552 (dihydroorotase, mitochondrial)

MapMan bin: Nucleotide metabolism > pyrimidines > de novo biosynthesis > dihydroorotase
Identifier: 6.2.1.3
Parent bin: Nucleotide metabolism > pyrimidines > de novo biosynthesis
